Organism: [Pasteurella] mairii. Proteins placed by automatic annotation (unreviewed entries).

Sub-pathway: 1-deoxy-D-xylulose 5-phosphate from D-glyceraldehyde 3-phosphate and pyruvate
Step 1 of 1: 1-deoxy-D-xylulose-5-phosphate synthase (EC 2.2.1.7). Genes: dxs_1 (NCTC10699_00780, A0A379B3F2)
  D-glyceraldehyde 3-phosphate + pyruvate + H(+) = 1-deoxy-D-xylulose 5-phosphate + CO2 [RHEA:12605]

Pathway: 1-deoxy-D-xylulose 5-phosphate biosynthesis (metabolic intermediate biosynthesis) in [Pasteurella] mairii.
